Naphthalene degradation - Rosistilla carotiformis
KEGG pathway rcf00626
Organism: Rosistilla carotiformis (Prokaryotes > Bacteria > Planctomycetota > Rosistilla)
Genes are placed on KEGG's reference pathway by orthology. The organism may not use every step.
Only part of this genome's gene assignments is listed here.
Class: Metabolism > Xenobiotics biodegradation and metabolism

Reactions
  1-Hydroxymethylnaphthalene => 1-Naphthaldehyde. 1-Hydroxymethylnaphthalene + NAD+ <=> 1-Naphthaldehyde + NADH + H+ (R06917, EC 1.1.1.1). Catalysed by alcohol dehydrogenase: Poly24_31660.
  (2-Naphthyl)methanol => 2-Naphthaldehyde. (2-Naphthyl)methanol + NAD+ <=> 2-Naphthaldehyde + NADH + H+ (R06927, EC 1.1.1.1). Catalysed by alcohol dehydrogenase: Poly24_31660.
